DUMP biosynthesis in Methylacidiphilum caldifontis

Class: Pyrimidine metabolism. Proteins placed by automatic annotation (unreviewed entries).

Sub-pathway: dUMP from dCTP (dUTP route)
Step 1 of 2: dCTP deaminase (EC 3.5.4.13). Genes: dcd (A7Q10_07270, A0A4Y8PDQ7)
  dCTP + H2O + H(+) = dUTP + NH4(+) [RHEA:22680]
